A KEGG organism pathway
Organism: Azotobacter chroococcum (Prokaryotes > Bacteria > other Gammaproteobacteria > Azotobacter)
Derived from the reference map by orthology, which does not show that the pathway is active here.

Reactions
* 1D-myo-Inositol 3-phosphate => myo-Inositol. 1D-myo-Inositol 3-phosphate + H2O <=> myo-Inositol + Orthophosphate (R01187, EC 3.1.3.25). Catalysed by myo-inositol-1(or 4)-monophosphatase: suhB (Achr_10010).
* Inositol 1-phosphate => myo-Inositol. Inositol 1-phosphate + H2O <=> myo-Inositol + Orthophosphate (R01185, EC 3.1.3.25). Catalysed by myo-inositol-1(or 4)-monophosphatase: suhB.
* 3-Oxopropanoate => Acetyl-CoA. 3-Oxopropanoate + CoA + NAD+ <=> Acetyl-CoA + CO2 + NADH + H+ (R00705, EC 1.2.1.18, 1.2.1.27). Catalysed by malonate-semialdehyde dehydrogenase (acetylating) / methylmalonate-semialdehyde dehydrogenase: Achr_31470, Achr_24260.
* 3-Oxopropanoate => Acetyl-CoA. 3-Oxopropanoate + CoA + NADP+ <=> Acetyl-CoA + CO2 + NADPH + H+ (R00706, EC 1.2.1.18). Catalysed by malonate-semialdehyde dehydrogenase (acetylating) / methylmalonate-semialdehyde dehydrogenase: Achr_31470, Achr_24260.
* Glycerone phosphate => D-Glyceraldehyde 3-phosphate. D-Glyceraldehyde 3-phosphate <=> Glycerone phosphate (R01015, EC 5.3.1.1). Catalysed by triosephosphate isomerase (TIM): tpiA-3 (Achr_2670).
* myo-Inositol 4-phosphate => myo-Inositol. myo-Inositol 4-phosphate + H2O <=> myo-Inositol + Orthophosphate (R01186, EC 3.1.3.25). Catalysed by myo-inositol-1(or 4)-monophosphatase: suhB.
* Phytic acid => D-myo-Inositol 1,2,4,5,6-pentakisphosphate. Phytic acid + H2O <=> D-myo-Inositol 1,2,4,5,6-pentakisphosphate + Orthophosphate (R03371, EC 3.1.3.8). Catalysed by 3-phytase: Achr_36150.
* 1-Keto-D-chiro-inositol <=> 2,4,6/3,5-Pentahydroxycyclohexanone (R09952, EC 5.3.99.11). Catalysed by 2-keto-myo-inositol isomerase: Achr_2650, Achr_2660.
* scyllo-Inositol <=> 2,4,6/3,5-Pentahydroxycyclohexanone. scyllo-Inositol + NADP+ <=> 2,4,6/3,5-Pentahydroxycyclohexanone + NADPH + H+ (R09954, EC 1.1.1.371). Catalysed by scyllo-inositol 2-dehydrogenase (NADP+): Achr_35390.

Name of this pathway: Inositol phosphate metabolism - Azotobacter chroococcum
KEGG pathway acx00562
Class: Metabolism > Carbohydrate metabolism
